1-deoxy-D-xylulose 5-phosphate biosynthesis in Anaerobacterium chartisolvens

Class: Metabolic intermediate biosynthesis. Proteins placed by automatic annotation (unreviewed entries).

Sub-pathway: 1-deoxy-D-xylulose 5-phosphate from D-glyceraldehyde 3-phosphate and pyruvate
Step 1 of 1: 1-deoxy-D-xylulose-5-phosphate synthase (EC 2.2.1.7). Genes: dxs (DFR58_10933, A0A369B8E1)
  D-glyceraldehyde 3-phosphate + pyruvate + H(+) = 1-deoxy-D-xylulose 5-phosphate + CO2 [RHEA:12605]
